Organism: Cicer arietinum
Source: PlantRegMap
Method: promoter motif matches that lie in conserved elements or pass the FunTFBS conservation filter

Targets with a functional binding site (FunTFBS) (7):
LOC101497009, LOC101506815, LOC101490293, LOC101490617, LOC101498827, LOC101499575, LOC101489389

Targets with a motif in a conserved element (60):
CiarC_r001, LOC101488502, LOC101488801, LOC101490304, LOC101490427, LOC101491958, LOC101492631, LOC101492633, LOC101493027, LOC101493390, LOC101493596, LOC101494047, LOC101494945, LOC101495214, LOC101495733, LOC101496058, LOC101496235, LOC101496258, LOC101498265, LOC101498507, LOC101499509, LOC101500379, LOC101500550, LOC101500636, LOC101501405,
LOC101502091, LOC101502286, LOC101502490, LOC101503102, LOC101503471, LOC101503556, LOC101504015, LOC101504207, LOC101505725, LOC101506154, LOC101506818, LOC101507112, LOC101507826, LOC101508155, LOC101508529, LOC101508861, LOC101509037, LOC101509392, LOC101509500, LOC101509752, LOC101510186, LOC101511150, LOC101512397, LOC101512400, LOC101513941,
LOC101514174, LOC101515653, LOC105851241, LOC105851736, LOC105852014, LOC105852154, LOC105852372, LOC105852480, ndhB, UGT73F5

Regulon: LOC101502900 targets
Product: squamosa promoter-binding-like protein 7
